Organism: Caenorhabditis elegans
EC: 6.4.1.3

## Reactions catalysed
Adenosine triphosphate + Hydrogen carbonate + Acetyl-CoA => Phosphoric acid + Adenosine diphosphate + Malonyl-CoA
Acetyl-CoA => Malonyl-CoA

Enzyme or complex: Acetyl-CoA carboxylase 1 (Propionyl-CoA carboxylase alpha chain, mitochondrial, pcca-1, UniProt Q19842)